RNA processing > pre-mRNA splicing > spliceosome assembly and disassembly > Intron-Lariat Spliceosome (ILS) complex > component STIPL
Trochodendron aralioides, MapMan bin assignment (PLAZA 5.0)

Identifier: 16.2.7.3.2
Parent bin: RNA processing > pre-mRNA splicing > spliceosome assembly and disassembly > Intron-Lariat Spliceosome (ILS) complex

Genes assigned to this bin (2):
- TAR375G0529
- TAR633G0361
